Metabolic network rhea_ARATH of Arabidopsis thaliana (Mouse-ear cress): one group of reactions.

- photosystem I: oxidized [2Fe-2S]-[ferredoxin] + reduced [plastocyanin] + hnu <=> reduced [2Fe-2S]-[ferredoxin] + oxidized [plastocyanin] [generic compartment 1]. Genes: psaA or psaB or psaC

Group: Oxidoreductases: other oxidoreductases (EC 1.97)
